Oxidative phosphorylation in Kocuria tytonicola

Class: Energy metabolism. Proteins placed by automatic annotation (unreviewed entries).

Member: cytochrome-c oxidase (EC 7.1.1.9). Genes: ctaD (EAE32_07545, A0A3L9LDC5)
  4 Fe(II)-[cytochrome c] + O2 + 8 H(+)(in) = 4 Fe(III)-[cytochrome c] + 2 H2O + 4 H(+)(out) [RHEA:11436]
